Amino sugar and nucleotide sugar metabolism - Pseudocitrobacter corydidari
KEGG pathway psgc00520
Organism: Pseudocitrobacter corydidari (Prokaryotes > Bacteria > Enterobacteria > Pseudocitrobacter)
Derived from the reference map by orthology, which does not show that the pathway is active here.
Class: Metabolism > Glycan biosynthesis and metabolism

UDP-MurNAc biosynthesis, Fru-6P => UDP-MurNAc (module M00995, complete in this genome):
1) D-Fructose 6-phosphate => D-Glucosamine 6-phosphate. L-Glutamine + D-Fructose 6-phosphate <=> L-Glutamate + D-Glucosamine 6-phosphate (R00768, EC 2.6.1.16). Catalysed by glutamine---fructose-6-phosphate transaminase (isomerizing): glmS (G163CM_35640).
2) D-Glucosamine 6-phosphate <=> alpha-D-Glucosamine 1-phosphate. alpha-D-Glucosamine 1-phosphate <=> D-Glucosamine 6-phosphate (R02060, EC 5.4.2.10). Catalysed by phosphoglucosamine mutase: glmM (G163CM_41390).
3) alpha-D-Glucosamine 1-phosphate => N-Acetyl-alpha-D-glucosamine 1-phosphate. Acetyl-CoA + alpha-D-Glucosamine 1-phosphate <=> CoA + N-Acetyl-alpha-D-glucosamine 1-phosphate (R05332, EC 2.3.1.157). Catalysed by bifunctional UDP-N-acetylglucosamine pyrophosphorylase / glucosamine-1-phosphate N-acetyltransferase: glmU (G163CM_35650).
4) N-Acetyl-alpha-D-glucosamine 1-phosphate => UDP-N-acetyl-alpha-D-glucosamine. UTP + N-Acetyl-alpha-D-glucosamine 1-phosphate <=> Diphosphate + UDP-N-acetyl-alpha-D-glucosamine (R00416, EC 2.7.7.23). Catalysed by bifunctional UDP-N-acetylglucosamine pyrophosphorylase / glucosamine-1-phosphate N-acetyltransferase: glmU.
5) UDP-N-acetyl-alpha-D-glucosamine => UDP-N-acetyl-3-(1-carboxyvinyl)-D-glucosamine. Phosphoenolpyruvate + UDP-N-acetyl-alpha-D-glucosamine <=> UDP-N-acetyl-3-(1-carboxyvinyl)-D-glucosamine + Orthophosphate (R00660, EC 2.5.1.7). Catalysed by UDP-N-acetylglucosamine 1-carboxyvinyltransferase: murA (G163CM_41260).
6) UDP-N-acetyl-3-(1-carboxyvinyl)-D-glucosamine => UDP-N-acetylmuramate. UDP-N-acetylmuramate + NAD+ <=> UDP-N-acetyl-3-(1-carboxyvinyl)-D-glucosamine + NADH + H+ (R03191, EC 1.3.1.98). Catalysed by UDP-N-acetylmuramate dehydrogenase: murB (G163CM_33540). Alternatively: UDP-N-acetylmuramate + NADP+ <=> UDP-N-acetyl-3-(1-carboxyvinyl)-D-glucosamine + NADPH + H+ (R03192, EC 1.3.1.98). Catalysed by UDP-N-acetylmuramate dehydrogenase: murB.

UDP-Glc biosynthesis, Glc => UDP-Glc (module M00549, complete in this genome):
1) alpha-D-Glucose => alpha-D-Glucose 6-phosphate. ATP + alpha-D-Glucose <=> ADP + alpha-D-Glucose 6-phosphate (R01786, EC 2.7.1.2). Catalysed by glucokinase: glk (G163CM_02470).
2) alpha-D-Glucose 6-phosphate <=> D-Glucose 1-phosphate. D-Glucose 1-phosphate <=> alpha-D-Glucose 6-phosphate (R00959, EC 5.4.2.2). Catalysed by phosphoglucomutase: pgm (G163CM_21540).
3) D-Glucose 1-phosphate <=> UDP-glucose. UTP + D-Glucose 1-phosphate <=> Diphosphate + UDP-glucose (R00289, EC 2.7.7.9). Catalysed by UTP--glucose-1-phosphate uridylyltransferase: galF (G163CM_05780), galU (G163CM_09430).

GDP-Man biosynthesis, Fru-6P => GDP-Man (module M01000, complete in this genome):
1) D-Fructose 6-phosphate <=> D-Mannose 6-phosphate. D-Mannose 6-phosphate <=> D-Fructose 6-phosphate (R00772, EC 5.3.1.8). Catalysed by mannose-6-phosphate isomerase: manA (G163CM_10900).
2) D-Mannose 6-phosphate <=> D-Mannose 1-phosphate (R01818, EC 5.4.2.8). Catalysed by phosphomannomutase: algC_1 (G163CM_05720), algC_2 (G163CM_14080).
3) D-Mannose 1-phosphate <=> GDP-mannose. GTP + D-Mannose 1-phosphate <=> Diphosphate + GDP-mannose (R00885, EC 2.7.7.13). Catalysed by mannose-1-phosphate guanylyltransferase: manC1 (G163CM_05710).

UDP-Gal biosynthesis, Gal => UDP-Gal (module M00554, complete in this genome):
1) alpha-D-Galactose => alpha-D-Galactose 1-phosphate. ATP + alpha-D-Galactose <=> ADP + alpha-D-Galactose 1-phosphate (R01092, EC 2.7.1.6). Catalysed by galactokinase: galK (G163CM_20870).
2) alpha-D-Galactose 1-phosphate <=> UDP-alpha-D-galactose. UDP-glucose + alpha-D-Galactose 1-phosphate <=> D-Glucose 1-phosphate + UDP-alpha-D-galactose (R00955, EC 2.7.7.12). Catalysed by UDPglucose--hexose-1-phosphate uridylyltransferase: galT (G163CM_20860).

Further reactions:
  1,6-Anhydro-N-acetyl-beta-muramate => N-Acetylmuramic acid 6-phosphate. ATP + 1,6-Anhydro-N-acetyl-beta-muramate + H2O <=> ADP + N-Acetylmuramic acid 6-phosphate (R12755, EC 2.7.1.170). Catalysed by anhydro-N-acetylmuramic acid kinase: anmK (G163CM_10660).
  UDP-glucose => UDP-glucuronate. UDP-glucose + H2O + 2 NAD+ <=> UDP-glucuronate + 2 NADH + 2 H+ (R00286, EC 1.1.1.22). Catalysed by UDPglucose 6-dehydrogenase: ugd (G163CM_05860).
  N-Acetyl-D-glucosamine => N-Acetyl-D-glucosamine 6-phosphate. ATP + N-Acetyl-D-glucosamine <=> ADP + N-Acetyl-D-glucosamine 6-phosphate (R01201, EC 2.7.1.59). Catalysed by N-acetylglucosamine kinase: nagK_2 (G163CM_16130).
  UDP-glucose <=> UDP-alpha-D-galactose (R00291, EC 5.1.3.2). Catalysed by UDP-glucose 4-epimerase: galE (G163CM_20850).
  D-Glucosamine 6-phosphate => D-Fructose 6-phosphate. D-Glucosamine 6-phosphate + H2O <=> D-Fructose 6-phosphate + Ammonia (R00765, EC 3.5.99.6). Catalysed by glucosamine-6-phosphate deaminase: nagB_2 (G163CM_21660), nagB_3 (G163CM_45830).
  UDP-N-acetyl-alpha-D-glucosamine <=> UDP-N-acetyl-D-mannosamine (R00420, EC 5.1.3.14). Catalysed by UDP-N-acetylglucosamine 2-epimerase (non-hydrolysing): wecB (G163CM_34250).
  N-Acetyl-D-mannosamine => N-Acetyl-D-mannosamine 6-phosphate. ATP + N-Acetyl-D-mannosamine <=> ADP + N-Acetyl-D-mannosamine 6-phosphate (R02705, EC 2.7.1.60). Catalysed by N-acylmannosamine kinase: nanK_1 (G163CM_40990).
  N-Acetyl-D-mannosamine 6-phosphate <=> N-Acetyl-D-glucosamine 6-phosphate. N-Acetyl-D-glucosamine 6-phosphate <=> N-Acetyl-D-mannosamine 6-phosphate (R02087, EC 5.1.3.9). Catalysed by N-acylglucosamine-6-phosphate 2-epimerase: nanE (G163CM_40980).
  N-Acetyl-D-glucosamine 6-phosphate => D-Glucosamine 6-phosphate. N-Acetyl-D-glucosamine 6-phosphate + H2O <=> D-Glucosamine 6-phosphate + Acetate (R02059, EC 3.5.1.25). Catalysed by N-acetylglucosamine-6-phosphate deacetylase: nagA (G163CM_21670), G163CM_45840.
  N-Acetyl-D-glucosamine => N-Acetyl-D-glucosamine 6-phosphate. Protein N(pi)-phospho-L-histidine + N-Acetyl-D-glucosamine <=> Protein histidine + N-Acetyl-D-glucosamine 6-phosphate (R05199, EC 2.7.1.193). Catalysed by sugar PTS system EIIA component: crr (G163CM_02140); N-acetylglucosamine PTS system EIICBA or EIICB component: nagE (G163CM_21650).
  Chitobiose => N-Acetyl-D-glucosamine. Chitobiose + H2O <=> 2 N-Acetyl-D-glucosamine (R00022, EC 3.2.1.52). Catalysed by beta-N-acetylhexosaminidase: nagZ (G163CM_10150).
  N-Acetylmuramic acid 6-phosphate <=> N-Acetyl-D-glucosamine 6-phosphate. (R)-Lactate + N-Acetyl-D-glucosamine 6-phosphate <=> N-Acetylmuramic acid 6-phosphate + H2O (R08555, EC 4.2.1.126). Catalysed by N-acetylmuramic acid 6-phosphate etherase: murQ_1 (G163CM_06790), murQ_2 (G163CM_35100).
  N-Acetylmuramate => N-Acetylmuramic acid 6-phosphate. N-Acetylmuramate + Protein N(pi)-phospho-L-histidine <=> N-Acetylmuramic acid 6-phosphate + Protein histidine (R08559, EC 2.7.1.192). Catalysed by sugar PTS system EIIA component: crr; N-acetylmuramic acid PTS system EIICB component: murP (G163CM_35110).
  alpha-D-Glucose 6-phosphate <=> beta-D-Fructose 6-phosphate (R02740, EC 5.3.1.9). Catalysed by glucose-6-phosphate isomerase: pgi (G163CM_32820).
  alpha-D-Glucose 6-phosphate <=> D-Fructose 6-phosphate (R13199, EC 5.3.1.9). Catalysed by glucose-6-phosphate isomerase: pgi.
  D-Glucose 1-phosphate <=> ADP-glucose. ATP + D-Glucose 1-phosphate <=> Diphosphate + ADP-glucose (R00948, EC 2.7.7.27). Catalysed by glucose-1-phosphate adenylyltransferase: glgC (G163CM_38920).
  D-Glucose 1-phosphate => dTDP-glucose. dTTP + D-Glucose 1-phosphate <=> Diphosphate + dTDP-glucose (R02328, EC 2.7.7.24). Catalysed by glucose-1-phosphate thymidylyltransferase: rffH (G163CM_34220).
  D-Mannose => D-Mannose 6-phosphate. Protein N(pi)-phospho-L-histidine + D-Mannose <=> Protein histidine + D-Mannose 6-phosphate (R02630, EC 2.7.1.191). Catalysed by mannose PTS system EIIAB component: manX (G163CM_08530); mannose PTS system EIIC component: manY (G163CM_08520); mannose PTS system EIID component: manZ (G163CM_08510).
  D-Fructose => D-Fructose 6-phosphate. ATP + D-Fructose <=> ADP + D-Fructose 6-phosphate (R00760, EC 2.7.1.4). Catalysed by fructokinase: mak (G163CM_24730).
  D-Glucose => alpha-D-Glucose 6-phosphate. Protein N(pi)-phospho-L-histidine + D-Glucose <=> Protein histidine + alpha-D-Glucose 6-phosphate (R02738, EC 2.7.1.199). Catalysed by sugar PTS system EIIA component: crr; glucose PTS system EIICB or EIICBA component: ptsG_1 (G163CM_16200); maltose/glucose PTS system EIICB component: malX_1 (G163CM_02420), malX_2 (G163CM_10850); glucose PTS system EIICBA or EIICB component: ptsG_2 (G163CM_23160).

Modules complete in this genome:
  UDP-Glc biosynthesis, Glc => UDP-Glc (M00549)
  UDP-Gal biosynthesis, Gal => UDP-Gal (M00554)
  UDP-GlcNAc biosynthesis, prokaryotes, Fru-6P => UDP-GlcNAc (M00909)
  UDP-MurNAc biosynthesis, Fru-6P => UDP-MurNAc (M00995)
  GDP-Man biosynthesis, Fru-6P => GDP-Man (M01000)
